TADA1: predicted functional interactions
Reactome functional interaction network. Organism: Homo sapiens.

TADA1 has a predicted functional interaction (classifier score) with DR1 (0.91), FOXR2 (0.91), KAT2B (0.92), MED19 (0.91), SF3B5 (0.89), TADA2A (0.96), TAF5 (0.92), TAF9B (0.90), TBP (0.89), USP27X (0.90), YEATS2 (0.91), ZZZ3 (0.91).